MapMan bin: RNA processing > ribonuclease activities > protein-only ribonuclease (RNase P)
Species: Digitaria exilis
Database: MapMan bin assignment (PLAZA 5.0)
Identifier: 16.6.2
Parent bin: RNA processing > ribonuclease activities

Genes assigned to this bin (6):
Dexi1A01G0011870, Dexi1B01G0011310, Dexi5A01G0040020, Dexi5B01G0039690, Dexi7A01G0024210, Dexi7B01G0024740
